Pentose and glucuronate interconversions - Vibrio furnissii
KEGG pathway vfu00040
Organism: Vibrio furnissii (Prokaryotes > Bacteria > other Gammaproteobacteria > Vibrio)
Projected from a reference pathway through KEGG orthologs, so not all of it need apply to this organism.
Class: Metabolism > Carbohydrate metabolism

[Galacturonate degradation, bacteria, galacturonate => pyruvate + glyceraldehyde-3P (module M00631, complete in this genome)]
(1) D-Galacturonate <=> D-Tagaturonate (R01983, EC 5.3.1.12). Catalysed by glucuronate isomerase: vfu_B01474.
(2) D-Tagaturonate => D-Altronate. D-Altronate + NAD+ <=> D-Tagaturonate + NADH + H+ (R02555, EC 1.1.1.58). Catalysed by tagaturonate reductase: vfu_B01473.
(3) D-Altronate => 2-Dehydro-3-deoxy-D-gluconate. D-Altronate <=> 2-Dehydro-3-deoxy-D-gluconate + H2O (R01540, EC 4.2.1.7). Catalysed by altronate hydrolase: vfu_B01472.
(4) 2-Dehydro-3-deoxy-D-gluconate <=> 2-Dehydro-3-deoxy-6-phospho-D-gluconate. ATP + 2-Dehydro-3-deoxy-D-gluconate <=> ADP + 2-Dehydro-3-deoxy-6-phospho-D-gluconate (R01541, EC 2.7.1.45). Catalysed by 2-dehydro-3-deoxygluconokinase: vfu_A02210, vfu_B01231.
(5) 2-Dehydro-3-deoxy-6-phospho-D-gluconate <=> Pyruvate + D-Glyceraldehyde 3-phosphate. 2-Dehydro-3-deoxy-6-phospho-D-gluconate <=> D-Glyceraldehyde 3-phosphate + Pyruvate (R05605, EC 4.1.2.14). Catalysed by 2-dehydro-3-deoxyphosphogluconate aldolase / (4S)-4-hydroxy-2-oxoglutarate aldolase: vfu_A00536, vfu_A02209, vfu_B01230.

[Further reactions]
UDP-glucose <=> UDP-glucuronate. UDP-glucose + H2O + 2 NAD+ <=> UDP-glucuronate + 2 NADH + 2 H+ (R00286, EC 1.1.1.22). Catalysed by UDPglucose 6-dehydrogenase: vfu_A00116, vfu_A00134.
D-Xylulose <=> D-Xylulose 5-phosphate. ATP + D-Xylulose <=> ADP + D-Xylulose 5-phosphate (R01639, EC 2.7.1.17). Catalysed by xylulokinase: vfu_B00467.
Pectin => Pectate. Pectin + n H2O <=> n Methanol + Pectate (R02362, EC 3.1.1.11). Catalysed by pectinesterase: vfu_B01229.
D-Glucose 1-phosphate => UDP-glucose. UTP + D-Glucose 1-phosphate <=> Diphosphate + UDP-glucose (R00289, EC 2.7.7.9). Catalysed by UTP--glucose-1-phosphate uridylyltransferase: vfu_A03122.
D-Glucuronate <=> D-Fructuronate (R01482, EC 5.3.1.12). Catalysed by glucuronate isomerase: vfu_B01474.
L-Xylulose <=> L-Xylulose 1-phosphate. ATP + L-Xylulose <=> ADP + L-Xylulose 1-phosphate (R01902, EC 2.7.1.5). Catalysed by rhamnulokinase: vfu_B01236.
L-Xylulose 1-phosphate <=> Glycerone phosphate + Glycolaldehyde (R01785, EC 4.1.2.19). Catalysed by rhamnulose-1-phosphate aldolase: vfu_B01233.
Pectate => 4-(4-Deoxy-alpha-D-gluc-4-enuronosyl)-D-galacturonate. Pectate <=> 4-(4-Deoxy-alpha-D-gluc-4-enuronosyl)-D-galacturonate + Pectate (R02361, EC 4.2.2.9). Catalysed by pectate disaccharide-lyase: vfu_B01220; pectate disaccharide-lyase: vfu_B01227.
4-(4-Deoxy-alpha-D-gluc-4-enuronosyl)-D-galacturonate => 5-Dehydro-4-deoxy-D-glucuronate. 4-(4-Deoxy-alpha-D-gluc-4-enuronosyl)-D-galacturonate <=> 2 5-Dehydro-4-deoxy-D-glucuronate (R04382, EC 4.2.2.6). Catalysed by oligogalacturonide lyase: vfu_B01217.
5-Dehydro-4-deoxy-D-glucuronate <=> (4S)-4,6-Dihydroxy-2,5-dioxohexanoate (R04383, EC 5.3.1.17). Catalysed by 4-deoxy-L-threo-5-hexosulose-uronate ketol-isomerase: vfu_A01372.
Digalacturonate => 4-Deoxy-L-threo-hex-4-enopyranuronate. Digalacturonate <=> 4-Deoxy-L-threo-hex-4-enopyranuronate + D-Galacturonate (R13198, EC 4.2.2.6). Catalysed by oligogalacturonide lyase: vfu_B01217.
4-Deoxy-L-threo-hex-4-enopyranuronate <=> 5-Dehydro-4-deoxy-D-glucuronate (R13196, EC 4.2.99.25). Catalysed by unsaturated pyranuronate lyase: vfu_B01243.
2-Dehydro-3-deoxy-D-gluconate <=> (4S)-4,6-Dihydroxy-2,5-dioxohexanoate. 2-Dehydro-3-deoxy-D-gluconate + NAD+ <=> (4S)-4,6-Dihydroxy-2,5-dioxohexanoate + NADH + H+ (R01542, EC 1.1.1.127). Catalysed by 2-dehydro-3-deoxy-D-gluconate 5-dehydrogenase: vfu_B01245.
D-Ribulose 5-phosphate <=> D-Xylulose 5-phosphate (R01529, EC 5.1.3.1). Catalysed by ribulose-phosphate 3-epimerase: vfu_A00638.
D-Ribulose <=> D-Ribulose 5-phosphate. ATP + D-Ribulose <=> ADP + D-Ribulose 5-phosphate (R01526, EC 2.7.1.16). Catalysed by L-ribulokinase: vfu_A00402.
L-Arabinose <=> L-Ribulose (R01761, EC 5.3.1.4). Catalysed by L-arabinose isomerase: vfu_A00404.
L-Ribulose <=> L-Ribulose 5-phosphate. ATP + L-Ribulose <=> ADP + L-Ribulose 5-phosphate (R02439, EC 2.7.1.16). Catalysed by L-ribulokinase: vfu_A00402.
L-Ribulose 5-phosphate <=> D-Xylulose 5-phosphate (R05850, EC 5.1.3.4). Catalysed by L-ribulose-5-phosphate 4-epimerase: vfu_A00403.
D-Arabitol <=> D-Xylulose. D-Arabitol + NAD+ <=> D-Xylulose + NADH + H+ (R05604, EC 1.1.1.11). Catalysed by D-arabinitol 4-dehydrogenase: vfu_B00468.

[Modules complete in this genome]
Galacturonate degradation, bacteria, galacturonate => pyruvate + glyceraldehyde-3P (M00631)
